Path2Models BMID000000141736: Phosphonate and phosphinate metabolism
Organism: Sclerotinia sclerotiorum (strain ATCC 18683 / 1980 / Ss-1)
2 reactions and 2 genes.
The model assigns no subsystems; reactions are grouped by the KEGG pathway of their KEGG reaction, so a group may be only a fragment of its pathway. Arrows are two-way because the pipeline did not curate directions.

- H(+) + CMP + Diacylglyceryl-2-aminoethylphosphonate ⇌ 1,2-diacyl-sn-glycerol + CMP-2-aminoethylphosphonate in the intracellular. CMP-2-aminoethylphosphonate:1,2-diacylglycerol ethanolaminephosphotransferase (EC 2.7.8.1), encoded by SS1G_02554.
- H(+) + diphosphate(3-) + CMP-2-aminoethylphosphonate ⇌ (2-aminoethyl)phosphonic acid zwitterion + CTP(3-) in the intracellular. CTP:ethanolamine-phosphate cytidylyltransferase (EC 2.7.7.14), encoded by SS1G_10548.